Organism: Theobroma cacao

Inferred computationally, by protein orthology, from the curated rice pathway; names of forms and residue numbers follow that pathway's proteins.

Steps:

Step 1. Pyridoxal kinase
ATP + PXL -> ADP + PXLP
Location: cytosol
Catalysed by: TCM_019269, pyridoxal kinase activity (EC 2.7.1.35)
Where:
  PXL = pyridoxal
  PXLP = pyridoxal 5'-phosphate(2-)

Genes (1): TCM_019269

These steps make up the pathway: Pyridoxamine anabolism
Plant Reactome R-TCA-1119303

Parent pathway: Cofactor biosyntheses